UDP-alpha-D-glucuronate biosynthesis in Pukyongia salina

Class: Nucleotide-sugar biosynthesis. Proteins placed by automatic annotation (unreviewed entries).

Sub-pathway: UDP-alpha-D-glucuronate from UDP-alpha-D-glucose
Step 1 of 1: UDP-glucose 6-dehydrogenase (EC 1.1.1.22). Genes: C5O00_05370 (A0A2S0HVI2)
  UDP-alpha-D-glucose + 2 NAD(+) + H2O = UDP-alpha-D-glucuronate + 2 NADH + 3 H(+) [RHEA:23596]
